(R)-pantothenate biosynthesis in Sporisorium scitamineum

Class: Cofactor biosynthesis. Proteins placed by automatic annotation (unreviewed entries).

Sub-pathway: (R)-pantoate from 3-methyl-2-oxobutanoate
Step 1 of 2: 3-methyl-2-oxobutanoate hydroxymethyltransferase (EC 2.1.2.11). Genes: SSCI10180.1 (A0A0F7S5E2)
  (6R)-5,10-methylene-5,6,7,8-tetrahydrofolate + 3-methyl-2-oxobutanoate + H2O = 2-dehydropantoate + (6S)-5,6,7,8-tetrahydrofolate [RHEA:11824]

Sub-pathway: (R)-pantothenate from (R)-pantoate and beta-alanine
Step 1 of 1: pantoate--beta-alanine ligase (AMP-forming) (EC 6.3.2.1). Genes: SSCI33880.1 (A0A0F7RTC6)
  (R)-pantoate + beta-alanine + ATP = (R)-pantothenate + AMP + diphosphate + H(+) [RHEA:10912]
